S-adenosyl-L-methionine biosynthesis in Zhihengliuella halotolerans

Class: Amino-acid biosynthesis. Proteins placed by automatic annotation (unreviewed entries).

Sub-pathway: S-adenosyl-L-methionine from L-methionine
Step 1 of 1: methionine adenosyltransferase (EC 2.5.1.6). Genes: metK (EV380_0912, A0A4Q8ACL2)
  L-methionine + ATP + H2O = S-adenosyl-L-methionine + phosphate + diphosphate [RHEA:21080]
